Sphingolipid metabolism - Prevotella veroralis
KEGG pathway pvf00600
Organism: Prevotella veroralis (Prokaryotes > Bacteria > Bacteroidota > Prevotella)
Derived from the reference map by orthology, which does not show that the pathway is active here.
Class: Metabolism > Lipid metabolism

## Reactions
- Digalactosylceramide => Galactosylceramide. Digalactosylceramide + H2O <=> Galactosylceramide + D-Galactose (R04019, EC 3.2.1.22). Catalysed by alpha-galactosidase: J5A55_00645, J5A55_08590.
- Lactosylceramide => Glucosylceramide. Lactosylceramide + H2O <=> Glucosylceramide + D-Galactose (R03355, EC 3.2.1.23). Catalysed by beta-galactosidase: J5A55_01615, J5A55_05340.
- Gangliotriaosylceramide-II3 sulfate => Lactosylceramide sulfate. Gangliotriaosylceramide-II3 sulfate + H2O <=> Lactosylceramide sulfate + N-Acetyl-D-galactosamine (R12963, EC 3.2.1.52). Catalysed by hexosaminidase: J5A55_05710, J5A55_06135, J5A55_09055, J5A55_09070.
- GM4 => Galactosylceramide. Galactosylceramide + N-Acetylneuraminate <=> GM4 + H2O (R04018, EC 3.2.1.18). Catalysed by sialidase-1: J5A55_05335.
- Globoside => alpha-D-Galactosyl-(1->4)-beta-D-galactosyl-(1->4)-beta-D-glucosyl-(1<->1)-ceramide. alpha-D-Galactosyl-(1->4)-beta-D-galactosyl-(1->4)-beta-D-glucosyl-(1<->1)-ceramide + N-Acetyl-D-galactosamine <=> Globoside + H2O (R04184, EC 3.2.1.52). Catalysed by hexosaminidase: J5A55_05710, J5A55_06135, J5A55_09055, J5A55_09070.
- alpha-D-Galactosyl-(1->4)-beta-D-galactosyl-(1->4)-beta-D-glucosyl-(1<->1)-ceramide => Lactosylceramide. alpha-D-Galactosyl-(1->4)-beta-D-galactosyl-(1->4)-beta-D-glucosyl-(1<->1)-ceramide + H2O <=> D-Galactose + Lactosylceramide (R03618, EC 3.2.1.22). Catalysed by alpha-galactosidase: J5A55_00645, J5A55_08590.
- N-Acetyl-D-galactosaminyl-(N-acetylneuraminyl)-D-galactosyl-D-glucosylceramide => GM3. N-Acetyl-D-galactosaminyl-(N-acetylneuraminyl)-D-galactosyl-D-glucosylceramide + H2O <=> GM3 + N-Acetyl-D-galactosamine (R04586, EC 3.2.1.52). Catalysed by hexosaminidase: J5A55_05710, J5A55_06135, J5A55_09055, J5A55_09070.
- GM3 => Lactosylceramide. Lactosylceramide + N-Acetylneuraminate <=> GM3 + H2O (R03491, EC 3.2.1.18). Catalysed by sialidase-1: J5A55_05335.
- GA2 => Lactosylceramide. GA2 + H2O <=> Lactosylceramide + N-Acetyl-D-galactosamine (R03492, EC 3.2.1.52). Catalysed by hexosaminidase: J5A55_05710, J5A55_06135, J5A55_09055, J5A55_09070.
